Organism: Tripterygium wilfordii
Source: MapMan bin assignment (PLAZA 5.0)

Genes assigned to this bin (4):
TWI34G1814, TWI74G0736, TWI77G0863, TWI81G0467

MapMan bin: Chromatin organisation > nucleosome remodeling > ISWI chromatin remodeling complexes > ISWI-CDD complex > component DDR
Identifier: 12.4.2.4.1
Parent bin: Chromatin organisation > nucleosome remodeling > ISWI chromatin remodeling complexes > ISWI-CDD complex
